# Redox homeostasis > thiol-based redox regulation > thioredoxin activities > atypical thioredoxin (ACHT)

Organism: Actinidia chinensis
Source: MapMan bin assignment (PLAZA 5.0)

Genes assigned to this bin (6):
- Actinidia39721
- Actinidia37617
- Actinidia17312
- Actinidia35006
- Actinidia19033
- Actinidia38622

Identifier: 10.4.3.5
Parent bin: Redox homeostasis > thiol-based redox regulation > thioredoxin activities
